Cell cycle organisation > mitosis and meiosis > meiotic recombination > meiotic double strand break processing > ssDNA endonuclease (COM1/SAE2)
Trochodendron aralioides, MapMan bin assignment (PLAZA 5.0)

Identifier: 13.3.5.3.3
Parent bin: Cell cycle organisation > mitosis and meiosis > meiotic recombination > meiotic double strand break processing

Genes assigned to this bin (2):
- TAR636G3118
- TAR636G0096
